Prephenate biosynthesis in Leucocoprinus leucothites

Class: Metabolic intermediate biosynthesis. Proteins placed by automatic annotation (unreviewed entries).

Sub-pathway: prephenate from chorismate
Step 1 of 1: chorismate mutase (EC 5.4.99.5). Genes: D9756_004903 (A0A8H5G9H5)
  chorismate = prephenate [RHEA:13897]
